Pathway: Pyrimidine metabolism - Camelina sativa (false flax)
KEGG pathway csat00240
Organism: Camelina sativa (false flax) (Eukaryotes > Plants > Eudicots > Mustard family)
Projected from a reference pathway through KEGG orthologs, so not all of it need apply to this organism.
Class: Metabolism > Nucleotide metabolism

## Pyrimidine degradation, uracil => beta-alanine, thymine => 3-aminoisobutanoate (module M00046, complete in this genome)
Step 1: Uracil <=> 5,6-Dihydrouracil. 5,6-Dihydrouracil + NADP+ <=> Uracil + NADPH + H+ (R00978, EC 1.3.1.2). Catalysed by dihydropyrimidine dehydrogenase (NADP+): 104746129, 104765626, 104782634.
Step 2: 5,6-Dihydrouracil <=> 3-Ureidopropionate. 5,6-Dihydrouracil + H2O <=> 3-Ureidopropionate (R02269, EC 3.5.2.2). Catalysed by dihydropyrimidinase: 104705491, 104735233, 104769457.
Step 3: 3-Ureidopropionate => beta-Alanine. 3-Ureidopropionate + H2O <=> beta-Alanine + CO2 + Ammonia (R00905, EC 3.5.1.6). Catalysed by beta-ureidopropionase: 104727068, 104742408, 104762594.
Step 4: New starting compound: Thymine <=> (R)-5,6-Dihydrothymine. (R)-5,6-Dihydrothymine + NADP+ <=> Thymine + NADPH + H+ (R01415, EC 1.3.1.2). Catalysed by dihydropyrimidine dehydrogenase (NADP+): 104746129, 104765626, 104782634.
Step 5: (R)-5,6-Dihydrothymine <=> (R)-3-Ureidoisobutyrate. (R)-5,6-Dihydrothymine + H2O <=> (R)-3-Ureidoisobutyrate (R03055, EC 3.5.2.2). Catalysed by dihydropyrimidinase: 104705491, 104735233, 104769457.
Step 6: (R)-3-Ureidoisobutyrate => (R)-3-Amino-2-methylpropanoate. (R)-3-Ureidoisobutyrate + H2O <=> (R)-3-Amino-2-methylpropanoate + CO2 + Ammonia (R04666, EC 3.5.1.6). Catalysed by beta-ureidopropionase: 104727068, 104742408, 104762594.

## Pyrimidine ribonucleotide biosynthesis, UMP => UDP/UTP,CDP/CTP (module M00052, complete in this genome)
Step 1: UMP <=> UDP. ATP + UMP <=> ADP + UDP (R00158, EC 2.7.4.22). Catalysed by uridylate kinase: 104746243.
Step 2: UDP <=> UTP. ATP + UDP <=> ADP + UTP (R00156, EC 2.7.4.6). Catalysed by nucleoside-diphosphate kinase: 104707235, 104707386, 104715688, 104717898, 104719470, 104719564, 104722613, 104726939, 104731077, 104736944, 104737090, 104741019, 104793882, 109124726.
Step 3: UTP => CTP. ATP + UTP + Ammonia <=> ADP + Orthophosphate + CTP (R00571, EC 6.3.4.2). Catalysed by CTP synthase: 104757473, 104765034, 104777121. Alternatively: ATP + UTP + L-Glutamine + H2O <=> ADP + Orthophosphate + CTP + L-Glutamate (R00573, EC 6.3.4.2). Catalysed by CTP synthase: 104757473, 104765034, 104777121.
Step 4: CTP <=> CDP. ATP + CDP <=> ADP + CTP (R00570, EC 2.7.4.6). Catalysed by nucleoside-diphosphate kinase: 104707235, 104707386, 104715688, 104717898, 104719470, 104719564, 104722613, 104726939, 104731077, 104736944, 104737090, 104741019, 104793882, 109124726.

## Pyrimidine deoxyribonucleotide biosynthesis, UDP => dTTP (module M00938, complete in this genome)
Step 1: UDP => dUDP. dUDP + Thioredoxin disulfide + H2O <=> Thioredoxin + UDP (R02018, EC 1.17.4.1). Catalysed by ribonucleoside-diphosphate reductase subunit M1: 104713628, 104716214, 104720856, 104751830, 104757556, 104757567; ribonucleoside-diphosphate reductase subunit M2: 104710524, 104746859, 104766272, 104779931, 104788541, 104790355.
Step 2: dUDP <=> dUTP. ATP + dUDP <=> ADP + dUTP (R02331, EC 2.7.4.6). Catalysed by nucleoside-diphosphate kinase: 104707235, 104707386, 104715688, 104717898, 104719470, 104719564, 104722613, 104726939, 104731077, 104736944, 104737090, 104741019, 104793882, 109124726.
Step 3: dUTP => dUMP. Reaction R02100. No gene is listed for this step.
Step 4: dUMP => dTMP. dUMP + 5,10-Methylenetetrahydrofolate <=> Dihydrofolate + dTMP (R02101, EC 2.1.1.45). Catalysed by dihydrofolate reductase / thymidylate synthase: 104702701, 104713608, 104716677, 104721335, 104729758, 104747430, 104751813, 104766934, 104792357.
Step 5: dTMP => dTDP. ATP + dTMP <=> ADP + dTDP (R02094, EC 2.7.4.9). Catalysed by dTMP kinase: 104726527, 104736678.
Step 6: dTDP <=> dTTP. ATP + dTDP <=> ADP + dTTP (R02093, EC 2.7.4.6). Catalysed by nucleoside-diphosphate kinase: 104707235, 104707386, 104715688, 104717898, 104719470, 104719564, 104722613, 104726939, 104731077, 104736944, 104737090, 104741019, 104793882, 109124726.

## Deoxyribonucleotide biosynthesis, ADP/GDP/CDP/UDP => dATP/dGTP/dCTP/dUTP (module M00053, complete in this genome)
Step 1: ADP => dADP. dADP + Thioredoxin disulfide + H2O <=> Thioredoxin + ADP (R02017, EC 1.17.4.1). Catalysed by ribonucleoside-diphosphate reductase subunit M1: 104713628, 104716214, 104720856, 104751830, 104757556, 104757567; ribonucleoside-diphosphate reductase subunit M2: 104710524, 104746859, 104766272, 104779931, 104788541, 104790355.
Step 2: dADP => dATP. ATP + dADP <=> ADP + dATP (R01137, EC 2.7.4.6). Catalysed by nucleoside-diphosphate kinase: 104707235, 104707386, 104715688, 104717898, 104719470, 104719564, 104722613, 104726939, 104731077, 104736944, 104737090, 104741019, 104793882, 109124726.
Step 3: New starting compound: GDP => dGDP. dGDP + Thioredoxin disulfide + H2O <=> GDP + Thioredoxin (R02019, EC 1.17.4.1). Catalysed by ribonucleoside-diphosphate reductase subunit M1: 104713628, 104716214, 104720856, 104751830, 104757556, 104757567; ribonucleoside-diphosphate reductase subunit M2: 104710524, 104746859, 104766272, 104779931, 104788541, 104790355.
Step 4: dGDP => dGTP. ATP + dGDP <=> ADP + dGTP (R01857, EC 2.7.4.6). Catalysed by nucleoside-diphosphate kinase: 104707235, 104707386, 104715688, 104717898, 104719470, 104719564, 104722613, 104726939, 104731077, 104736944, 104737090, 104741019, 104793882, 109124726.
Step 5: New starting compound: CDP => dCDP. dCDP + Thioredoxin disulfide + H2O <=> Thioredoxin + CDP (R02024, EC 1.17.4.1). Catalysed by ribonucleoside-diphosphate reductase subunit M1: 104713628, 104716214, 104720856, 104751830, 104757556, 104757567; ribonucleoside-diphosphate reductase subunit M2: 104710524, 104746859, 104766272, 104779931, 104788541, 104790355.
Step 6: dCDP <=> dCTP. ATP + dCDP <=> ADP + dCTP (R02326, EC 2.7.4.6). Catalysed by nucleoside-diphosphate kinase: 104707235, 104707386, 104715688, 104717898, 104719470, 104719564, 104722613, 104726939, 104731077, 104736944, 104737090, 104741019, 104793882, 109124726.
Step 7: New starting compound: UDP => dUDP. Reaction R02018 (104713628, 104716214, 104720856, 104751830, 104757556, 104757567, 104710524, 104746859, 104766272, 104779931, 104788541, 104790355), as in step 1 of module M00938.
Step 8: dUDP <=> dUTP. Reaction R02331 (104707235, 104707386, 104715688, 104717898, 104719470, 104719564, 104722613, 104726939, 104731077, 104736944, 104737090, 104741019, 104793882, 109124726), as in step 2 of module M00938.

## Further reactions
- L-Glutamine => Carbamoyl phosphate. 2 ATP + L-Glutamine + HCO3- + H2O <=> 2 ADP + Orthophosphate + L-Glutamate + Carbamoyl phosphate (R00575, EC 6.3.5.5). Catalysed by carbamoyl-phosphate synthase large subunit: 104741577, 104757329, 104777018; carbamoyl-phosphate synthase small subunit: 104710617, 104780019, 104790431.
- Carbamoyl phosphate => N-Carbamoyl-L-aspartate. Carbamoyl phosphate + L-Aspartate <=> Orthophosphate + N-Carbamoyl-L-aspartate (R01397, EC 2.1.3.2). Catalysed by aspartate carbamoyltransferase catalytic subunit: 104746440, 104765911, 104785324.
- UMP => Uridine. UMP + H2O <=> Uridine + Orthophosphate (R00963, EC 3.1.3.5). Catalysed by 5'/3'-nucleotidase: 104701976, 104712896, 104718920, 104723681, 104732139, 104751142.
- Uridine => UMP. ATP + Uridine <=> ADP + UMP (R00964, EC 2.7.1.48). Catalysed by uridine kinase: 104710578, 104732723, 104758859, 104758870, 104760045, 104760046, 104778451.
- Uracil <=> Pseudouridine 5'-phosphate. Uracil + D-Ribose 5-phosphate <=> Pseudouridine 5'-phosphate + H2O (R01055, EC 4.2.1.70). Catalysed by pseudouridylate synthase: 104758360, 104777981.
- Uridine => UMP. UTP + Uridine <=> UDP + UMP (R00967). Catalysed by uridine kinase: 104710578, 104732723, 104758859, 104758870, 104760045, 104760046, 104778451.
- Uridine => UMP. GTP + Uridine <=> GDP + UMP (R00968, EC 2.7.1.48). Catalysed by uridine kinase: 104710578, 104732723, 104758859, 104758870, 104760045, 104760046, 104778451.
- Uridine => UMP. ITP + Uridine <=> IDP + UMP (R00970). Catalysed by uridine kinase: 104710578, 104732723, 104758859, 104758870, 104760045, 104760046, 104778451.
- Uridine => Uracil. Uridine + H2O <=> Uracil + D-Ribose (R01080, EC 3.2.2.3). Catalysed by uridine nucleosidase: 104739102, 104754711, 104763447, 104782047, 104785899, 104792405.
- Uridine => UMP. dGTP + Uridine <=> dGDP + UMP (R01880). Catalysed by uridine kinase: 104710578, 104732723, 104758859, 104758870, 104760045, 104760046, 104778451.
- Uridine => UMP. dTTP + Uridine <=> dTDP + UMP (R02097). Catalysed by uridine kinase: 104710578, 104732723, 104758859, 104758870, 104760045, 104760046, 104778451.
- Uridine => UMP. dCTP + Uridine <=> dCDP + UMP (R02327). Catalysed by uridine kinase: 104710578, 104732723, 104758859, 104758870, 104760045, 104760046, 104778451.
- Uridine => UMP. dUTP + Uridine <=> dUDP + UMP (R02332). Catalysed by uridine kinase: 104710578, 104732723, 104758859, 104758870, 104760045, 104760046, 104778451.
- UDP => UMP. UDP + H2O <=> UMP + Orthophosphate (R00155, EC 3.6.1.5, 3.6.1.6). Catalysed by apyrase: 104710209, 104712018, 104740087, 104743299, 104755718, 104755720, 104755763, 104779628, 104780263, 104790066; ectonucleoside triphosphate diphosphohydrolase 5/6: 104698809; apyrase: 104706133, 104735885, 104744513, 104764043, 104770154, 104793537.
- dUMP => dUDP. ATP + dUMP <=> ADP + dUDP (R02098, EC 2.7.4.9). Catalysed by dTMP kinase: 104726527, 104736678.
- dUMP => Deoxyuridine. dUMP + H2O <=> Deoxyuridine + Orthophosphate (R02102, EC 3.1.3.5, 3.1.3.89). Catalysed by 5'/3'-nucleotidase: 104701976, 104712896, 104718920, 104723681, 104732139, 104751142; 5'-deoxynucleotidase: 104702904, 104713826, 104741240, 104752013, 104756926, 104776673.
- Deoxyuridine => dUMP. ATP + Deoxyuridine <=> ADP + dUMP (R02099, EC 2.7.1.21). Catalysed by thymidine kinase: 104706609, 104736323, 104764508, 104770658.
- dTMP => Thymidine. dTMP + H2O <=> Thymidine + Orthophosphate (R01569, EC 3.1.3.5, 3.1.3.89). Catalysed by 5'/3'-nucleotidase: 104701976, 104712896, 104718920, 104723681, 104732139, 104751142; 5'-deoxynucleotidase: 104702904, 104713826, 104741240, 104752013, 104756926, 104776673.
- Thymidine => dTMP. ATP + Thymidine <=> ADP + dTMP (R01567, EC 2.7.1.21). Catalysed by thymidine kinase: 104706609, 104736323, 104764508, 104770658.
- dTDP => dTMP. dTDP + H2O <=> dTMP + Orthophosphate (R02092, EC 3.6.1.5). Catalysed by apyrase: 104710209, 104712018, 104740087, 104743299, 104755718, 104755720, 104755763, 104779628, 104780263, 104790066; apyrase: 104706133, 104735885, 104744513, 104764043, 104770154, 104793537.
- dTTP => dTDP. dTTP + H2O <=> dTDP + Orthophosphate (R02095, EC 3.6.1.5). Catalysed by apyrase: 104710209, 104712018, 104740087, 104743299, 104755718, 104755720, 104755763, 104779628, 104780263, 104790066; apyrase: 104706133, 104735885, 104744513, 104764043, 104770154, 104793537.
- dTTP => dTMP. dTTP + H2O <=> dTMP + Diphosphate (R11323, EC 3.6.1.9). Catalysed by ectonucleotide pyrophosphatase/phosphodiesterase family member 1/3: 104721900.
- UTP => UDP. UTP + H2O <=> UDP + Orthophosphate (R00159, EC 3.6.1.5). Catalysed by apyrase: 104710209, 104712018, 104740087, 104743299, 104755718, 104755720, 104755763, 104779628, 104780263, 104790066; apyrase: 104706133, 104735885, 104744513, 104764043, 104770154, 104793537.
- UTP => UMP. UTP + H2O <=> UMP + Diphosphate (R00662, EC 3.6.1.9). Catalysed by ectonucleotide pyrophosphatase/phosphodiesterase family member 1/3: 104721900.
- CTP => CMP. CTP + H2O <=> CMP + Diphosphate (R00515, EC 3.6.1.9). Catalysed by ectonucleotide pyrophosphatase/phosphodiesterase family member 1/3: 104721900.
- Cytidine => CMP. ATP + Cytidine <=> ADP + CMP (R00513, EC 2.7.1.48). Catalysed by uridine kinase: 104710578, 104732723, 104758859, 104758870, 104760045, 104760046, 104778451.
- CMP => Cytidine. CMP + H2O <=> Cytidine + Orthophosphate (R00511, EC 3.1.3.5). Catalysed by 5'/3'-nucleotidase: 104701976, 104712896, 104718920, 104723681, 104732139, 104751142.
- Cytidine => CMP. UTP + Cytidine <=> UDP + CMP (R00516). Catalysed by uridine kinase: 104710578, 104732723, 104758859, 104758870, 104760045, 104760046, 104778451.
- CDP => CMP. CDP + H2O <=> CMP + Orthophosphate (R00514, EC 3.6.1.5). Catalysed by apyrase: 104710209, 104712018, 104740087, 104743299, 104755718, 104755720, 104755763, 104779628, 104780263, 104790066; apyrase: 104706133, 104735885, 104744513, 104764043, 104770154, 104793537.
- dCMP => dUMP. dCMP + H2O <=> dUMP + Ammonia (R01663, EC 3.5.4.12). Catalysed by dCMP deaminase: 104711350, 104780669.
- dCMP => Deoxycytidine. dCMP + H2O <=> Deoxycytidine + Orthophosphate (R01664, EC 3.1.3.5, 3.1.3.89). Catalysed by 5'/3'-nucleotidase: 104701976, 104712896, 104718920, 104723681, 104732139, 104751142; 5'-deoxynucleotidase: 104702904, 104713826, 104741240, 104752013, 104756926, 104776673.
- 2'-Deoxy-5-hydroxymethylcytidine-5'-diphosphate => 2'-Deoxy-5-hydroxymethylcytidine-5'-triphosphate. 2'-Deoxy-5-hydroxymethylcytidine-5'-diphosphate + ATP <=> 2'-Deoxy-5-hydroxymethylcytidine-5'-triphosphate + ADP (R00139, EC 2.7.4.6). Catalysed by nucleoside-diphosphate kinase: 104707235, 104707386, 104715688, 104717898, 104719470, 104719564, 104722613, 104726939, 104731077, 104736944, 104737090, 104741019, 104793882, 109124726.
- Deoxycytidine => Deoxyuridine. Deoxycytidine + H2O <=> Deoxyuridine + Ammonia (R02485, EC 3.5.4.5). Catalysed by cytidine deaminase: 104717232, 104717234.
- Cytidine => CMP. GTP + Cytidine <=> GDP + CMP (R00517, EC 2.7.1.48). Catalysed by uridine kinase: 104710578, 104732723, 104758859, 104758870, 104760045, 104760046, 104778451.
- Cytidine => CMP. dATP + Cytidine <=> dADP + CMP (R01548). Catalysed by uridine kinase: 104710578, 104732723, 104758859, 104758870, 104760045, 104760046, 104778451.
- Cytidine => Uridine. Cytidine + H2O <=> Uridine + Ammonia (R01878, EC 3.5.4.5). Catalysed by cytidine deaminase: 104717232, 104717234.
- Cytidine => CMP. dGTP + Cytidine <=> dGDP + CMP (R02091). Catalysed by uridine kinase: 104710578, 104732723, 104758859, 104758870, 104760045, 104760046, 104778451.
- Cytidine => CMP. dCTP + Cytidine <=> dCDP + CMP (R02371). Catalysed by uridine kinase: 104710578, 104732723, 104758859, 104758870, 104760045, 104760046, 104778451.
- Cytidine => CMP. dUTP + Cytidine <=> dUDP + CMP (R02372). Catalysed by uridine kinase: 104710578, 104732723, 104758859, 104758870, 104760045, 104760046, 104778451.
- CTP => CDP. CTP + H2O <=> CDP + Orthophosphate (R00569, EC 3.6.1.5). Catalysed by apyrase: 104710209, 104712018, 104740087, 104743299, 104755718, 104755720, 104755763, 104779628, 104780263, 104790066; apyrase: 104706133, 104735885, 104744513, 104764043, 104770154, 104793537.
- P1,P4-Bis(5'-uridyl) tetraphosphate => UTP. P1,P4-Bis(5'-uridyl) tetraphosphate + H2O <=> UTP + UMP (R00969, EC 3.6.1.17). Catalysed by bis(5'-nucleosidyl)-tetraphosphatase: 104741604, 104757353, 104777037.
- 3'-UMP => Uridine. 3'-UMP + H2O <=> Uridine + Orthophosphate (R01877, EC 3.1.3.6). Catalysed by 5'/3'-nucleotidase: 104701976, 104712896, 104718920, 104723681, 104732139, 104751142.
- 3'-CMP => Cytidine. 3'-CMP + H2O <=> Cytidine + Orthophosphate (R02370, EC 3.1.3.6). Catalysed by 5'/3'-nucleotidase: 104701976, 104712896, 104718920, 104723681, 104732139, 104751142.

## Modules complete in this genome
- Pyrimidine degradation, uracil => beta-alanine, thymine => 3-aminoisobutanoate (M00046)
- Pyrimidine ribonucleotide biosynthesis, UMP => UDP/UTP,CDP/CTP (M00052)
- Deoxyribonucleotide biosynthesis, ADP/GDP/CDP/UDP => dATP/dGTP/dCTP/dUTP (M00053)
- Pyrimidine deoxyribonucleotide biosynthesis, UDP => dTTP (M00938)
